Organism: Tripterygium wilfordii
Source: MapMan bin assignment (PLAZA 5.0)

Genes assigned to this bin (4):
TWI23G0316, TWI14G0659, TWI53G0856, TWI74G0697

MapMan bin: Polyamine metabolism > polyamine degradation > FAD-dependent polyamine oxidase activities > peroxisomal polyamine oxidase (PAO2/3/4)
Identifier: 8.5.2.2
Parent bin: Polyamine metabolism > polyamine degradation > FAD-dependent polyamine oxidase activities
